1852372.3 (emmamglass/ProbioticsAndWomensHealth): Valine, leucine and isoleucine biosynthesis
Organism: Varibaculum massiliense
17 reactions and 9 genes.
The model file names no subsystems; reactions are grouped by the subsystem or pathway that their identifiers have in BiGG, VMH, KEGG or MetaCyc, so a group may be only a fragment of its pathway.
Identifiers like ard:AXF14_12545 are KEGG genes, often of other species, which seem to stand in for this genome's matching genes.

reaction | equation | compartment | EC | gene rule | PMID
rxn33015_c: Isopropylmalate Isomerase | 3-Isopropylmalate <=> 2-Isopropylmaleate + H2O | cytosol | 4.2.1.33 | ard:AXF14_12545 or tbw:NCTC13354_01754 | -
rxn27543_c: Isopropylmalate Isomerase | 2-Isopropylmalate <=> H2O + 2-Isopropylmaleate | cytosol | 4.2.1.33 | ard:AXF14_12545 or tbw:NCTC13354_01754 | -
rxn32196_c: (R)-2-Methylmalate Hydro-Lyase | D-Citramalate <=> H2O + Citraconate | cytosol | 4.2.1.35 | ard:AXF14_12545 or tbw:NCTC13354_01754 | -
rxn33387_c: 2-methylmaleate hydratase | Citraconate + H2O <=> D-erythro-3-Methylmalate | cytosol | - | ard:AXF14_12545 or tbw:NCTC13354_01754 | -
rxn32091_c: (2R,3S)-3-methylmalate:NAD+ oxidoreductase | NAD + D-erythro-3-Methylmalate => NADH + CO2 + 2-Oxobutyrate | cytosol | 1.1.1.85 | actc:CHIBA101_1706 | -
rxn27667_c: Acetolactate Synthase | Pyruvate + H+ + 2-Oxobutyrate <=> CO2 + 2-Aceto-2-hydroxybutanoate | cytosol | 2.2.1.6 | soo:FBF35_06850 or soo:FBF35_06855 | -
rxn32798_c: (S)-2-Aceto-2-hydroxybutanoate:NADP+ oxidoreductase (isomerizing) | 2-Aceto-2-hydroxybutanoate <=> (R)-3-Hydroxy-3-methyl-2-oxopentanoate | cytosol | 1.1.1.86, 5.4.99.3 | soo:FBF35_06845 | -
rxn31982_c: (R)-2,3-Dihydroxy-3-methylpentanoate:NADP+ oxidoreductase | NADP + 2,3-Dihydroxy-3-methylvalerate <=> NADPH + H+ + (R)-3-Hydroxy-3-methyl-2-oxopentanoate | cytosol | 1.1.1.86 | soo:FBF35_06845 | -
rxn27818_c: Dihydroxy-Acid Dehydratase | 2,3-Dihydroxy-3-methylvalerate => 3MOP + H2O | cytosol | 4.2.1.9 | mcu:HMPREF0573_11178 | -
rxn30334_c: (S)-2-acetolactate pyruvate-lyase (carboxylating) | 2 Pyruvate + H+ => CO2 + (2S)-2-hydroxy-2-methyl-3-oxobutanoate | cytosol | 2.2.1.6, 4.1.3.18 | soo:FBF35_06850 or soo:FBF35_06855 | -
rxn35351_c: (R)-2,3-Dihydroxy-3-methylbutanoate:NADP+ oxidoreductase (isomerizing) | NADPH + H+ + (2S)-2-hydroxy-2-methyl-3-oxobutanoate <=> NADP + (2R)-2,3-dihydroxy-3-methylbutanoate | cytosol | 1.1.1.86 | soo:FBF35_06845 | -
rxn35527_c: (R)-2,3-Dihydroxy-3-methylbutanoate hydro-lyase | (2R)-2,3-dihydroxy-3-methylbutanoate => H2O + 3-Methyl-2-oxobutanoate | cytosol | 4.2.1.9 | mcu:HMPREF0573_11178 | -
rxn30151_c: 2-Isopropylmalate Synthase | 3-Methyl-2-oxobutanoate + H2O + Acetyl-CoA => CoA + H+ + 2-Isopropylmalate | cytosol | 2.3.3.13, 4.1.3.12 | soo:FBF35_03510 | -
rxn29946_c: Valine--Pyruvate Aminotransferase | L-Valine + Pyruvate <=> L-Alanine + 3-Methyl-2-oxobutanoate | cytosol | 2.6.1.66 | bsca:BBSC_1058 | -
rxn32500_c: (S)-2-Acetolactate methylmutase | (2S)-2-hydroxy-2-methyl-3-oxobutanoate <=> 2-Oxo-3-hydroxyisovalerate | cytosol | 1.1.1.86, 5.4.99.3 | soo:FBF35_06845 | -
rxn31783_c: (R)-2,3-Dihydroxy-3-methylbutanoate:NADP+ oxidoreductase | NADP + 2,3-Dihydroxy-isovalerate <=> NADPH + H+ + 2-Oxo-3-hydroxyisovalerate | cytosol | 1.1.1.86 | soo:FBF35_06845 | -
rxn37956_c: (2R,3S)-3-isopropylmalate:NAD+ oxidoreductase | NAD + 3-Isopropylmalate <=> 2-isopropyl-3-oxosuccinate + NADH + H+ | cytosol | 1.1.1.85 | actc:CHIBA101_1706 | -